Organism: Siphonobacter curvatus. Proteins placed by automatic annotation (unreviewed entries).

Member: enoyl-[acyl-carrier-protein] reductase (NADH) (EC 1.3.1.9); trans-2-enoyl-CoA reductase (NAD(+)) (EC 1.3.1.44). Genes: fabV (C5O19_21755, A0A2S7IGB0)
  a 2,3-saturated acyl-[ACP] + NAD(+) = a (2E)-enoyl-[ACP] + NADH + H(+) [RHEA:10240]
  a 2,3-saturated acyl-CoA + NAD(+) = a (2E)-enoyl-CoA + NADH + H(+) [RHEA:18177]
Member: beta-ketoacyl-[acyl-carrier-protein] synthase III (EC 2.3.1.180). Genes: fabH (C5O19_17885, A0A2S7IIK1), fabH (C5O19_07220, A0A2S7INX7)
  malonyl-[ACP] + acetyl-CoA + H(+) = 3-oxobutanoyl-[ACP] + CO2 + CoA [RHEA:12080]
Member: 3-oxoacyl-[acyl-carrier-protein] reductase (EC 1.1.1.100). Genes: fabG (C5O19_11755, A0A2S7IRB7)
  a (3R)-hydroxyacyl-[ACP] + NADP(+) = a 3-oxoacyl-[ACP] + NADPH + H(+) [RHEA:17397]
Member: beta-ketoacyl-[acyl-carrier-protein] synthase I (EC 2.3.1.41); beta-ketoacyl-[acyl-carrier-protein] synthase II (EC 2.3.1.179). Genes: fabF (C5O19_19020, A0A2S7IHP6), fabF (C5O19_02930, A0A2S7ILS6)
  a fatty acyl-[ACP] + malonyl-[ACP] + H(+) = a 3-oxoacyl-[ACP] + holo-[ACP] + CO2 [RHEA:22836]
  (9Z)-hexadecenoyl-[ACP] + malonyl-[ACP] + H(+) = 3-oxo-(11Z)-octadecenoyl-[ACP] + holo-[ACP] + CO2 [RHEA:55040]
Other members. Genes: acpP (C5O19_20090, A0A2S7II04), accB (C5O19_17895, A0A2S7IIJ9), acpP (C5O19_02925, A0A2S7ILM6)

Pathway: fatty acid biosynthesis (lipid metabolism) in Siphonobacter curvatus.
